Pathway: Inositol phosphate metabolism - Janibacter limosus
KEGG pathway jli00562
Organism: Janibacter limosus (Prokaryotes > Bacteria > Actinomycetota > Janibacter)
The steps and any description are KEGG's general ones. This genome's genes are matched to them by orthology.
Only part of this genome's gene assignments is listed here.
Class: Metabolism > Carbohydrate metabolism

Reactions
* 1D-myo-Inositol 3-phosphate => myo-Inositol. 1D-myo-Inositol 3-phosphate + H2O <=> myo-Inositol + Orthophosphate (R01187, EC 3.1.3.25). Catalysed by myo-inositol-1(or 4)-monophosphatase: EXU32_03905, EXU32_07080, EXU32_07745.
* Inositol 1-phosphate => myo-Inositol. Inositol 1-phosphate + H2O <=> myo-Inositol + Orthophosphate (R01185, EC 3.1.3.25). Catalysed by myo-inositol-1(or 4)-monophosphatase: EXU32_03905, EXU32_07080, EXU32_07745.
* myo-Inositol <=> 2,4,6/3,5-Pentahydroxycyclohexanone. myo-Inositol + NAD+ <=> 2,4,6/3,5-Pentahydroxycyclohexanone + NADH + H+ (R01183, EC 1.1.1.18). Catalysed by myo-inositol 2-dehydrogenase / D-chiro-inositol 1-dehydrogenase: EXU32_15740, EXU32_15785, EXU32_15905.
* 2,4,6/3,5-Pentahydroxycyclohexanone <=> 3D-3,5/4-Trihydroxycyclohexane-1,2-dione. 2,4,6/3,5-Pentahydroxycyclohexanone <=> 3D-3,5/4-Trihydroxycyclohexane-1,2-dione + H2O (R02782, EC 4.2.1.44). Catalysed by inosose dehydratase: EXU32_15745.
* 3D-3,5/4-Trihydroxycyclohexane-1,2-dione => 5-Deoxy-D-glucuronate. 3D-3,5/4-Trihydroxycyclohexane-1,2-dione + H2O <=> 5-Deoxy-D-glucuronate (R08603, EC 3.7.1.22). Catalysed by 3D-(3,5/4)-trihydroxycyclohexane-1,2-dione acylhydrolase (decyclizing): iolD (EXU32_15765).
* 5-Deoxy-D-glucuronate <=> 2-Deoxy-5-keto-D-gluconic acid (R08503, EC 5.3.1.30). Catalysed by 5-deoxy-glucuronate isomerase: iolB (EXU32_15760).
* 2-Deoxy-5-keto-D-gluconic acid => 2-Deoxy-5-keto-D-gluconic acid 6-phosphate. 2-Deoxy-5-keto-D-gluconic acid + ATP <=> 2-Deoxy-5-keto-D-gluconic acid 6-phosphate + ADP (R05661, EC 2.7.1.92). Catalysed by 5-dehydro-2-deoxygluconokinase: iolC (EXU32_15750).
* 3-Oxopropanoate => Acetyl-CoA. 3-Oxopropanoate + CoA + NAD+ <=> Acetyl-CoA + CO2 + NADH + H+ (R00705, EC 1.2.1.18, 1.2.1.27). Catalysed by malonate-semialdehyde dehydrogenase (acetylating) / methylmalonate-semialdehyde dehydrogenase: EXU32_15890.
* 3-Oxopropanoate => Acetyl-CoA. 3-Oxopropanoate + CoA + NADP+ <=> Acetyl-CoA + CO2 + NADPH + H+ (R00706, EC 1.2.1.18). Catalysed by malonate-semialdehyde dehydrogenase (acetylating) / methylmalonate-semialdehyde dehydrogenase: EXU32_15890.
* Glycerone phosphate => D-Glyceraldehyde 3-phosphate. D-Glyceraldehyde 3-phosphate <=> Glycerone phosphate (R01015, EC 5.3.1.1). Catalysed by triosephosphate isomerase (TIM): EXU32_06065.
* myo-Inositol 4-phosphate => myo-Inositol. myo-Inositol 4-phosphate + H2O <=> myo-Inositol + Orthophosphate (R01186, EC 3.1.3.25). Catalysed by myo-inositol-1(or 4)-monophosphatase: EXU32_03905, EXU32_07080, EXU32_07745.
* D-Glucose 6-phosphate <=> 1D-myo-Inositol 3-phosphate (R07324, EC 5.5.1.4). Catalysed by myo-inositol-1-phosphate synthase: EXU32_15640.
* 1D-chiro-Inositol <=> 1-Keto-D-chiro-inositol. 1D-chiro-Inositol + NAD+ <=> 1-Keto-D-chiro-inositol + NADH + H+ (R09951, EC 1.1.1.369). Catalysed by myo-inositol 2-dehydrogenase / D-chiro-inositol 1-dehydrogenase: EXU32_15740, EXU32_15785, EXU32_15905.
